(deoxy)ribose phosphate degradation

Organism: Oryza sativa japonica Nipponbare
Source: RiceCyc 3.0 (computationally predicted pathway/genome database)

Reactions in order:
1. H2O + deoxycytidine => ammonia + deoxyuridine (EC 3.5.4.5; CYTIDEAM-RXN)
   enzyme: cytidine deaminase, encoded by LOC_Os06g40910.1 (LOC_OS06G40910.1), LOC_Os01g51540.1 (LOC_OS01G51540.1)
2. phosphate + deoxyuridine => deoxyribose-1-phosphate + uracil (EC 2.4.2.3, 2.4.2.2; URA-PHOSPH-RXN)
   no enzyme is linked to this step in the database
3. phosphate + thymidine => deoxyribose-1-phosphate + thymine (EC 2.4.2.4; THYM-PHOSPH-RXN)
   no enzyme is linked to this step in the database
4. deoxyribose-1-phosphate => deoxyribose-5-phosphate (EC 5.4.2.7; D-PPENTOMUT-RXN)
   no enzyme is linked to this step in the database
   follows step 2
5. deoxyribose-5-phosphate => acetaldehyde + D-glyceraldehyde-3-phosphate (EC 4.1.2.4; DEOXYRIBOSE-P-ALD-RXN)
   no enzyme is linked to this step in the database
6. H2O + cytidine => ammonia + uridine (EC 3.5.4.5; CYTIDEAM2-RXN)
   enzyme: cytidine deaminase, encoded by LOC_Os06g40910.1 (LOC_OS06G40910.1), LOC_Os01g51540.1 (LOC_OS01G51540.1)
7. phosphate + uridine => ribose-1-phosphate + uracil (EC 2.4.2.3; URPHOS-RXN)
   no enzyme is linked to this step in the database
8. ribose-1-phosphate => D-ribose-5-phosphate (EC 5.4.2.7; PPENTOMUT-RXN)
   no enzyme is linked to this step in the database
9. D-ribose-5-phosphate + D-xylulose-5-phosphate => D-sedoheptulose-7-phosphate + D-glyceraldehyde-3-phosphate (EC 2.2.1.1; 1TRANSKETO-RXN)
   enzyme: transketolase, encoded by LOC_Os06g04270.1 (LOC_OS06G04270.1), LOC_Os04g19740.1 (LOC_OS04G19740.1)

Genes (4): LOC_Os06g40910.1, LOC_Os01g51540.1, LOC_Os06g04270.1, LOC_Os04g19740.1

Identifier: DRIBOPMET-PWY
Pathway class: Nucleosides and Nucleotides
Part of: superpathway of ribose and deoxyribose phosphate degradation
Expected taxonomic range: Bacteria
Evidence: computational
